Organism: Monosporascus ibericus. Proteins placed by automatic annotation (unreviewed entries).

Sub-pathway: 5-aminolevulinate from glycine
Step 1 of 1: 5-aminolevulinate synthase (EC 2.3.1.37). Genes: DL764_008225 (A0A4Q4SY34)
  succinyl-CoA + glycine + H(+) = 5-aminolevulinate + CO2 + CoA [RHEA:12921]

Sub-pathway: coproporphyrinogen-III from 5-aminolevulinate
Step 1 of 4: porphobilinogen synthase (EC 4.2.1.24). Genes: DL764_006378 (A0A4V1XA37)
  2 5-aminolevulinate = porphobilinogen + 2 H2O + H(+) [RHEA:24064]
Step 2 of 4: hydroxymethylbilane synthase (EC 2.5.1.61). Genes: DL764_008016 (A0A4V1X9D7)
  4 porphobilinogen + H2O = hydroxymethylbilane + 4 NH4(+) [RHEA:13185]
Step 4 of 4: uroporphyrinogen decarboxylase (EC 4.1.1.37). Genes: DL764_003012 (A0A4Q4TMB9)
  uroporphyrinogen III + 4 H(+) = coproporphyrinogen III + 4 CO2 [RHEA:19865]
  uroporphyrinogen I + 4 H(+) = coproporphyrinogen I + 4 CO2 [RHEA:31239]

Sub-pathway: protoporphyrin-IX from protoporphyrinogen-IX
Step 1 of 1: protoporphyrinogen oxidase (EC 1.3.3.4). Genes: DL764_008859 (A0A4Q4SYP8)
  protoporphyrinogen IX + 3 O2 = protoporphyrin IX + 3 H2O2 [RHEA:25576]

Not placed at a step:
Other members. Genes: DL764_009526 (A0A4Q4SX18), DL764_005274 (A0A4Q4TD21), DL764_002435 (A0A4Q4TKB5)

Pathway: protoporphyrin-IX biosynthesis (porphyrin-containing compound metabolism) in Monosporascus ibericus.
